# Redox homeostasis > tocopherol biosynthesis > tyrosine aminotransferase

Organism: Fragaria vesca
Source: MapMan bin assignment (PLAZA 5.0)

Genes assigned to this bin (1):
- FvH4_3g19340

Identifier: 10.6.1
Parent bin: Redox homeostasis > tocopherol biosynthesis
